1968889.3 (emmamglass/ProbioticsAndWomensHealth): Pentose and glucuronate interconversions
Organism: Streptococcus downii
3 reactions and 3 genes.
The model file names no subsystems; reactions are grouped by the subsystem or pathway that their identifiers have in BiGG, VMH, KEGG or MetaCyc, so a group may be only a fragment of its pathway.
Gene identifiers with a prefix, such as strn:SNAG_1096, appear to be sequence matches in KEGG and can belong to other species.

reaction | equation | compartment | EC | gene rule | PMID
D-Ribitol-5-phosphate:NADP+ 2-oxidoreductase | Ribitol 5-phosphate + NADP <-> NADPH + H+ + D-Ribulose5-phosphate | cytosol | 1.1.1.137, 1.1.1.405 | strn:SNAG_1096 | -
CTP:D-ribitol-5-phosphate cytidylyltransferase | CTP + Ribitol 5-phosphate <-> CDP-ribitol + PPi | cytosol | 2.7.7.40 | strn:SNAG_1097 | -
GALU | UTP + Glucose-1-phosphate <-> PPi + UDP-glucose | cytosol | 2.7.7.9 | sor:SOR_0132 | -